# Nitrogen metabolism - Pseudoduganella umbonata
KEGG pathway mum00910
Organism: Pseudoduganella umbonata (Prokaryotes > Bacteria > Betaproteobacteria > Pseudoduganella)
Derived from the reference map by orthology, which does not show that the pathway is active here.
Class: Metabolism > Energy metabolism

The biological process of the nitrogen cycle is a complex interplay among different microorganisms catalyzing different reactions, where nitrogen is found in various oxidation states ranging from +5 in nitrate to -3 in ammonia. The core nitrogen cycle involves four reduction pathways and two oxidation pathways. Nitrogen fixation is the process of reducing atmospheric molecular nitrogen to ammonia, a biologically useful reduced form incorporated into amino acids and other vital compounds. The ability of fixing atmospheric nitrogen by the nitrogenase enzyme complex is present in restricted prokaryotes (diazotrophs). The other reduction pathways are assimilatory nitrate reduction and dissimilatory nitrate reduction both for conversion to ammonia, and denitrification. Denitrification is a respiration in which nitrate or nitrite is reduced as a terminal electron acceptor under low oxygen or anoxic conditions, producing gaseous nitrogen compounds (N2, NO and N2O) to the atmosphere. The two oxidation pathways are nitrification and anaerobic ammonium oxidation (anammox). Nitrification is the oxidation of ammonia (NH3) with oxygen into nitrite followed by the oxidation of nitrite into nitrate. The first step is performed by ammonia-oxidizing microorganisms (e.g., Nitrosomonas and Nitrosococcus) and the second step by nitrite-oxidizing microorganisms (e.g., Nitrobacter). Anammox is a biochemical process of oxidizing ammonium (NH4+) into dinitrogen gas (N2) using nitrite as an electron acceptor. It occurs in the anammoxosome, a membrane bound compartment inside the cytoplasm, of anammox bacteria (e.g., Planctomycetes).

Assimilatory nitrate reduction, nitrate => ammonia (module M00531, complete in this genome)
1) Nitrate <=> Nitrite. Nitrite + Acceptor + H2O <=> Nitrate + Reduced acceptor (R00798, EC 1.7.99.-). Catalysed by assimilatory nitrate reductase catalytic subunit: FCL38_17705.
2) Nitrite => Ammonia. Ammonia + 3 NAD+ + 2 H2O <=> Nitrite + 3 NADH + 3 H+ (R00787, EC 1.7.1.15, 1.7.1.4). Catalysed by nitrite reductase (NADH) large subunit: nirB (FCL38_17720); nitrite reductase (NADH) small subunit: nirD (FCL38_17715); nitrite reductase [NAD(P)H] small subunit: nirD (FCL38_15840); nitrite reductase [NAD(P)H] large subunit: FCL38_17710. Alternatively: Ammonia + 3 NADP+ + 2 H2O <=> Nitrite + 3 NADPH + 3 H+ (R00789, EC 1.7.1.4). Catalysed by nitrite reductase [NAD(P)H] small subunit: nirD; nitrite reductase [NAD(P)H] large subunit: FCL38_17710.

Further reactions
- Ammonia => L-Glutamine. ATP + L-Glutamate + Ammonia <=> ADP + Orthophosphate + L-Glutamine (R00253, EC 6.3.1.2). Catalysed by glutamine synthetase: FCL38_17690.
- L-Glutamate <=> Ammonia. L-Glutamate + NAD+ + H2O <=> 2-Oxoglutarate + Ammonia + NADH + H+ (R00243, EC 1.4.1.2, 1.4.1.3). Catalysed by glutamate dehydrogenase (NAD(P)+): FCL38_31125; glutamate dehydrogenase: FCL38_18450.
- L-Glutamate <=> Ammonia. L-Glutamate + NADP+ + H2O <=> 2-Oxoglutarate + Ammonia + NADPH + H+ (R00248, EC 1.4.1.13, 1.4.1.3, 1.4.1.4). Catalysed by glutamate dehydrogenase (NAD(P)+): FCL38_31125; glutamate dehydrogenase (NADP+): FCL38_24145; glutamate synthase (NADPH) large chain: FCL38_19870; glutamate synthase (NADPH) small chain: FCL38_19865.
- L-Glutamine => L-Glutamate. 2 L-Glutamate + NADP+ <=> L-Glutamine + 2-Oxoglutarate + NADPH + H+ (R00114, EC 1.4.1.13). Catalysed by glutamate synthase (NADPH) large chain: FCL38_19870; glutamate synthase (NADPH) small chain: FCL38_19865.
- CO2 => HCO3-. HCO3- + H+ <=> CO2 + H2O (R10092, EC 4.2.1.1). Catalysed by carbonic anhydrase: FCL38_00280, FCL38_17770; carbonic anhydrase: FCL38_15965, FCL38_30810, FCL38_31000.
- HCO3- + Cyanate => Carbamate. Cyanate + H+ + HCO3- <=> CO2 + Carbamate (R03546, EC 4.2.1.104). Catalysed by cyanate lyase: cynS (FCL38_30825).
- 2-Nitropropane => Nitrite. Ethylnitronate + Oxygen + Reduced FMN <=> Acetaldehyde + Nitrite + FMN + H2O (R00025, EC 1.13.12.16). Catalysed by nitronate monooxygenase: FCL38_20935, FCL38_21225, FCL38_28670.

Other genes on the map
- FCL38_17725: MFS transporter [K02575]

Modules complete in this genome
- Assimilatory nitrate reduction, nitrate => ammonia (M00531)
